MapMan bin: Carbohydrate metabolism > nucleotide sugar biosynthesis > GDP-L-fucose biosynthesis > de novo biosynthesis > GDP-L-fucose synthase
Species: Oryza brachyantha
Database: MapMan bin assignment (PLAZA 5.0)
Identifier: 3.13.2.1.2
Parent bin: Carbohydrate metabolism > nucleotide sugar biosynthesis > GDP-L-fucose biosynthesis > de novo biosynthesis

Genes assigned to this bin (2):
- OB06G30820
- LOC102718279 (probable GDP-L-fucose synthase 1)
